Sec pathway in Leptospira biflexa strain Patoc 1 Ames

Genome GCF_000017605.1 (Spirochaetota); 4 of 9 orthologous groups present.

- SecA, Preprotein translocase subunit SecA (COG0653): LBF_RS14030 (WP_012389786.1, 918 aa)
- SecE, Preprotein translocase subunit SecE (COG0690): LBF_RS09775 (WP_002973751.1, 62 aa)
- SecY, Preprotein translocase subunit SecY (COG0201): LBF_RS09615 (WP_012388925.1, 459 aa)
- YidC, Membrane protein insertase Oxa1/YidC/SpoIIIJ (COG0706): LBF_RS01435 (WP_012387324.1, 649 aa)
Not found in this genome: SecB (COG1952), SecG (COG1314), Srp (COG0541), FtsY (COG0552), Oxa1 (COG1422)
